One subsystem of EMBL GEMs Brevinema andersonii ATCC 43811, a genome-scale metabolic model of Brevinema andersonii ATCC 43811: 116 reactions and 32 genes.
The model file names no subsystems; reactions are grouped by the subsystem or pathway that their identifiers have in BiGG, VMH, KEGG or MetaCyc, so a group may be only a fragment of its pathway.

1. 3-oxoacyl-[acyl-carrier-protein] reductase (n-C4:0), EC 1.1.1.100
   Acetoacetyl-ACP + H+ + NADPH <=> (3R)-3-Hydroxyacyl-[acyl-carrier protein] + NADP+  (cytosol)
   Genes: WP_092317817.1 or WP_092319396.1 or WP_092319889.1

2. 3-hydroxyacyl-[acyl-carrier-protein] dehydratase (n-C4:0), EC 4.2.1.58
   (3R)-3-Hydroxyacyl-[acyl-carrier protein] => But-2-enoyl-[acyl-carrier protein] + H2O  (cytosol)
   Genes: WP_092316831.1

3. Enoyl-[acyl-carrier-protein] reductase (NADH) (n-C4:0), EC 2.3.1.-
   But-2-enoyl-[acyl-carrier protein] + H+ + NADH => Butyryl-ACP (n-C4:0ACP) + NAD+  (cytosol)
   Genes: WP_092319560.1

4. 3-oxoacyl-[acyl-carrier-protein] synthase (n-C6:0), EC 2.3.1.86
   Butyryl-ACP (n-C4:0ACP) + H+ + Malonyl-[acyl-carrier protein] => 3-Oxohexanoyl-[acyl-carrier protein] + Acyl carrier protein + CO2  (cytosol)
   Genes: WP_092317814.1 or WP_092317826.1

5. 3-oxoacyl-[acyl-carrier-protein] reductase (n-C6:0), EC 2.3.1.86
   3-Oxohexanoyl-[acyl-carrier protein] + H+ + NADPH <=> (R)-3-Hydroxyhexanoyl-[acyl-carrier protein] + NADP+  (cytosol)
   Genes: WP_092317817.1 or WP_092319396.1 or WP_092319889.1

6. 3-hydroxyacyl-[acyl-carrier-protein] dehydratase (n-C6:0), EC 4.2.1.59
   (R)-3-Hydroxyhexanoyl-[acyl-carrier protein] => H2O + Trans-Hex-2-enoyl-[acyl-carrier protein]  (cytosol)
   Genes: WP_092316831.1

7. Enoyl-[acyl-carrier-protein] reductase (NADH) (n-C6:0), EC 2.3.1.-
   H+ + NADH + Trans-Hex-2-enoyl-[acyl-carrier protein] => Hexanoyl-ACP (n-C6:0ACP) + NAD+  (cytosol)
   Genes: WP_092319560.1

8. 3-oxoacyl-[acyl-carrier-protein] synthase (n-C8:0), EC 2.3.1.86
   H+ + Hexanoyl-ACP (n-C6:0ACP) + Malonyl-[acyl-carrier protein] => 3-Oxooctanoyl-[acyl-carrier protein] + Acyl carrier protein + CO2  (cytosol)
   Genes: WP_092317814.1 or WP_092317826.1

9. 3-oxoacyl-[acyl-carrier-protein] reductase (n-C8:0), EC 2.3.1.86
   3-Oxooctanoyl-[acyl-carrier protein] + H+ + NADPH <=> (R)-3-Hydroxyoctanoyl-[acyl-carrier protein] + NADP+  (cytosol)
   Genes: WP_092317817.1 or WP_092319396.1 or WP_092319889.1

10. 3-hydroxyacyl-[acyl-carrier-protein] dehydratase (n-C8:0), EC 4.2.1.59
   (R)-3-Hydroxyoctanoyl-[acyl-carrier protein] => H2O + Trans-Oct-2-enoyl-[acyl-carrier protein]  (cytosol)
   Genes: WP_092316831.1

11. Enoyl-[acyl-carrier-protein] reductase (NADH) (n-C8:0), EC 2.3.1.-
   H+ + NADH + Trans-Oct-2-enoyl-[acyl-carrier protein] => NAD+ + Octanoyl-ACP (n-C8:0ACP)  (cytosol)
   Genes: WP_092319560.1

12. 3-oxoacyl-[acyl-carrier-protein] synthase (n-C10:0), EC 2.3.1.86
   H+ + Malonyl-[acyl-carrier protein] + Octanoyl-ACP (n-C8:0ACP) => 3-Oxodecanoyl-[acyl-carrier protein] + Acyl carrier protein + CO2  (cytosol)
   Genes: WP_092317814.1 or WP_092317826.1

13. 3-oxoacyl-[acyl-carrier-protein] reductase (n-C10:0), EC 2.3.1.86
   3-Oxodecanoyl-[acyl-carrier protein] + H+ + NADPH <=> (R)-3-Hydroxydecanoyl-[acyl-carrier protein] + NADP+  (cytosol)
   Genes: WP_092317817.1 or WP_092319396.1 or WP_092319889.1

14. 3-hydroxyacyl-[acyl-carrier-protein] dehydratase (n-C10:0), EC 4.2.1.59
   (R)-3-Hydroxydecanoyl-[acyl-carrier protein] => H2O + Trans-Dec-2-enoyl-[acyl-carrier protein]  (cytosol)
   Genes: WP_092316831.1

15. Enoyl-[acyl-carrier-protein] reductase (NADH) (n-C10:0), EC 2.3.1.-
   H+ + NADH + Trans-Dec-2-enoyl-[acyl-carrier protein] => Decanoyl-ACP (n-C10:0ACP) + NAD+  (cytosol)
   Genes: WP_092319560.1

16. 3-oxoacyl-[acyl-carrier-protein] synthase (n-C12:0), EC 2.3.1.86
   Decanoyl-ACP (n-C10:0ACP) + H+ + Malonyl-[acyl-carrier protein] => 3-Oxododecanoyl-[acyl-carrier protein] + Acyl carrier protein + CO2  (cytosol)
   Genes: WP_092317814.1 or WP_092317826.1

17. 3-oxoacyl-[acyl-carrier-protein] reductase (n-C12:0), EC 2.3.1.86
   3-Oxododecanoyl-[acyl-carrier protein] + H+ + NADPH <=> (R)-3-Hydroxydodecanoyl-[acyl-carrier protein] + NADP+  (cytosol)
   Genes: WP_092317817.1 or WP_092319396.1 or WP_092319889.1

18. 3-hydroxyacyl-[acyl-carrier-protein] dehydratase (n-C12:0), EC 4.2.1.59
   (R)-3-Hydroxydodecanoyl-[acyl-carrier protein] => H2O + Trans-Dodec-2-enoyl-[acyl-carrier protein]  (cytosol)
   Genes: WP_092316831.1

19. Enoyl-[acyl-carrier-protein] reductase (NADH) (n-C12:0), EC 2.3.1.-
   H+ + NADH + Trans-Dodec-2-enoyl-[acyl-carrier protein] => Dodecanoyl-ACP (n-C12:0ACP) + NAD+  (cytosol)
   Genes: WP_092319560.1

20. 3-oxoacyl-[acyl-carrier-protein] synthase (n-C14:0), EC 2.3.1.86
   Dodecanoyl-ACP (n-C12:0ACP) + H+ + Malonyl-[acyl-carrier protein] => 3-Oxotetradecanoyl-[acyl-carrier protein] + Acyl carrier protein + CO2  (cytosol)
   Genes: WP_092317814.1 or WP_092317826.1

21. 3-oxoacyl-[acyl-carrier-protein] reductase (n-C14:0), EC 2.3.1.86
   3-Oxotetradecanoyl-[acyl-carrier protein] + H+ + NADPH <=> (R)-3-Hydroxytetradecanoyl-[acyl-carrier protein] + NADP+  (cytosol)
   Genes: WP_092317817.1 or WP_092319396.1 or WP_092319889.1

22. 3-hydroxyacyl-[acyl-carrier-protein] dehydratase (n-C14:0), EC 4.2.1.59
   (R)-3-Hydroxytetradecanoyl-[acyl-carrier protein] => H2O + Trans-Tetradec-2-enoyl-[acyl-carrier protein]  (cytosol)
   Genes: WP_092316831.1

23. Enoyl-[acyl-carrier-protein] reductase (NADH) (n-C14:0), EC 2.3.1.-
   H+ + NADH + Trans-Tetradec-2-enoyl-[acyl-carrier protein] => Myristoyl-ACP (n-C14:0ACP) + NAD+  (cytosol)
   Genes: WP_092319560.1

24. 3-oxoacyl-[acyl-carrier-protein] synthase (n-C16:0), EC 2.3.1.86
   H+ + Malonyl-[acyl-carrier protein] + Myristoyl-ACP (n-C14:0ACP) => 3-Oxohexadecanoyl-[acyl-carrier protein] + Acyl carrier protein + CO2  (cytosol)
   Genes: WP_092317814.1 or WP_092317826.1

25. 3-oxoacyl-[acyl-carrier-protein] reductase (n-C16:0), EC 2.3.1.86
   3-Oxohexadecanoyl-[acyl-carrier protein] + H+ + NADPH <=> R-3-hydroxypalmitoyl-[acyl-carrier protein] + NADP+  (cytosol)
   Genes: WP_092317817.1 or WP_092319396.1 or WP_092319889.1

26. 3-hydroxyacyl-[acyl-carrier-protein] dehydratase (n-C16:0), EC 4.2.1.59
   R-3-hydroxypalmitoyl-[acyl-carrier protein] => H2O + Trans-Hexadec-2-enoyl-[acyl-carrier protein]  (cytosol)
   Genes: WP_092316831.1

27. Enoyl-[acyl-carrier-protein] reductase (NADH) (n-C16:0), EC 1.3.1.9
   H+ + NADH + Trans-Hexadec-2-enoyl-[acyl-carrier protein] => NAD+ + Palmitoyl-ACP (n-C16:0ACP)  (cytosol)
   Genes: WP_092319560.1

28. 3-oxoacyl-[acyl-carrier-protein] synthase (n-C18:0), EC 2.3.1.41
   H+ + Malonyl-[acyl-carrier protein] + Palmitoyl-ACP (n-C16:0ACP) => 3-Oxooctadecanoyl-[acyl-carrier protein] + Acyl carrier protein + CO2  (cytosol)
   Genes: WP_092317814.1 or WP_092317826.1

29. 3-oxoacyl-[acyl-carrier-protein] reductase (n-C18:0), EC 1.1.1.100
   3-Oxooctadecanoyl-[acyl-carrier protein] + H+ + NADPH <=> (R)-3-Hydroxyoctadecanoyl-[acyl-carrier protein] + NADP+  (cytosol)
   Genes: WP_092317817.1 or WP_092319396.1 or WP_092319889.1

30. 3-hydroxyacyl-[acyl-carrier-protein] dehydratase (n-C18:0), EC 4.2.1.61
   (R)-3-Hydroxyoctadecanoyl-[acyl-carrier protein] => H2O + Trans-octadec-2-enoyl-[acyl-carrier protein]  (cytosol)
   Genes: WP_092316831.1

31. Enoyl-[acyl-carrier-protein] reductase (NADH) (n-C18:0), EC 1.3.1.9
   H+ + NADH + Trans-octadec-2-enoyl-[acyl-carrier protein] => NAD+ + Octadecanoyl-ACP (n-C18:0ACP)  (cytosol)
   Genes: WP_092319560.1

32. Enoyl-[acyl-carrier-protein] reductase (NADPH) (n-C18:0), EC 1.3.1.10
   H+ + NADPH + Trans-octadec-2-enoyl-[acyl-carrier protein] => NADP+ + Octadecanoyl-ACP (n-C18:0ACP)  (cytosol)
   Genes: WP_092319560.1

33. Acyl-[acyl-carrier-protein] synthetase (n-C14:0), EC 6.2.1.20
   Acyl carrier protein + ATP + Tetradecanoate (n-C14:0) => AMP + Myristoyl-ACP (n-C14:0ACP) + Diphosphate  (cytosol)
   Genes: WP_092319807.1

34. Acyl-[acyl-carrier-protein] synthetase  (n-C14:1), EC 6.2.1.20
   Acyl carrier protein + ATP + Tetradecenoate (n-C14:1) => AMP + Diphosphate + Cis-tetradec-7-enoyl-[acyl-carrier protein] (n-C14:1)  (cytosol)
   Genes: WP_092319807.1

35. 3-oxoacyl-[acyl-carrier-protein] synthase (n-C16:1), EC 2.3.1.41
   H+ + Malonyl-[acyl-carrier protein] + Cis-tetradec-7-enoyl-[acyl-carrier protein] (n-C14:1) => 3-oxo-cis-palm-9-eoyl-[acyl-carrier protein] + Acyl carrier protein + CO2  (cytosol)
   Genes: WP_092317814.1 or WP_092317826.1

36. 3-oxoacyl-[acyl-carrier-protein] reductase (n-C16:1), EC 1.1.1.100
   3-oxo-cis-palm-9-eoyl-[acyl-carrier protein] + H+ + NADPH => (R)-3-hydroxy-cis-palm-9-eoyl-[acyl-carrier protein] + NADP+  (cytosol)
   Genes: WP_092317817.1 or WP_092319396.1 or WP_092319889.1

37. 3-hydroxyacyl-[acyl-carrier-protein] dehydratase (n-C16:1), EC 4.2.1.61
   (R)-3-hydroxy-cis-palm-9-eoyl-[acyl-carrier protein] => H2O + Trans-3-cis-9-palmitoleoyl-[acyl-carrier protein]  (cytosol)
   Genes: WP_092316831.1

38. Enoyl-[acyl-carrier-protein] reductase (NADH) (n-C16:1), EC 1.3.1.9
   H+ + NADH + Trans-3-cis-9-palmitoleoyl-[acyl-carrier protein] => Cis-hexadec-9-enoyl-[acyl-carrier protein] (n-C16:1) + NAD+  (cytosol)
   Genes: WP_092319560.1

39. 3-oxoacyl-[acyl-carrier-protein] synthase (n-C18:1), EC 2.3.1.179
   H+ + Cis-hexadec-9-enoyl-[acyl-carrier protein] (n-C16:1) + Malonyl-[acyl-carrier protein] => 3-oxo-cis-vacc-11-enoyl-[acyl-carrier protein] + Acyl carrier protein + CO2  (cytosol)
   Genes: WP_092317814.1 or WP_092317826.1

40. 3-oxoacyl-[acyl-carrier-protein] reductase (n-C18:1), EC 1.1.1.100
   3-oxo-cis-vacc-11-enoyl-[acyl-carrier protein] + H+ + NADPH => (R)-3-hydroxy-cis-vacc-11-enoyl-[acyl-carrier protein] + NADP+  (cytosol)
   Genes: WP_092317817.1 or WP_092319396.1 or WP_092319889.1

41. 3-hydroxyacyl-[acyl-carrier-protein] dehydratase (n-C18:1), EC 4.2.1.61
   (R)-3-hydroxy-cis-vacc-11-enoyl-[acyl-carrier protein] => H2O + Trans-3-cis-11-vacceoyl-[acyl-carrier protein]  (cytosol)
   Genes: WP_092316831.1

42. Enoyl-[acyl-carrier-protein] reductase (NADH) (n-C18:1), EC 1.3.1.9
   H+ + NADH + Trans-3-cis-11-vacceoyl-[acyl-carrier protein] => NAD+ + Cis-octadec-11-enoyl-[acyl-carrier protein] (n-C18:1)  (cytosol)
   Genes: WP_092319560.1

43. Enoyl-[acyl-carrier-protein] reductase (NADPH) (n-C18:1), EC 1.3.1.10
   H+ + NADPH + Trans-3-cis-11-vacceoyl-[acyl-carrier protein] => NADP+ + Cis-octadec-11-enoyl-[acyl-carrier protein] (n-C18:1)  (cytosol)
   Genes: WP_092319560.1

44. Acyl-[acyl-carrier-protein] synthetase  (n-C16:0), EC 6.2.1.20
   Acyl carrier protein + ATP + Hexadecanoate (n-C16:0) => AMP + Palmitoyl-ACP (n-C16:0ACP) + Diphosphate  (cytosol)
   Genes: WP_092319807.1

45. Acyl-[acyl-carrier-protein] synthetase  (n-C16:1)
   Acyl carrier protein + ATP + Hexadecenoate (n-C16:1) => AMP + Cis-hexadec-9-enoyl-[acyl-carrier protein] (n-C16:1) + Diphosphate  (cytosol)
   Genes: WP_092319807.1

46. Acyl-[acyl-carrier-protein] synthetase  (n-C18:1)
   Acyl carrier protein + ATP + Octadecenoate (n-C18:1) => AMP + Cis-octadec-11-enoyl-[acyl-carrier protein] (n-C18:1) + Diphosphate  (cytosol)
   Genes: WP_092319807.1

47. Acyl-[acyl-carrier-protein] synthetase  (n-C18:0), EC 6.2.1.20
   Acyl carrier protein + ATP + Octadecanoate (n-C18:0) => AMP + Octadecanoyl-ACP (n-C18:0ACP) + Diphosphate  (cytosol)
   Genes: WP_092319807.1

48. Acyl-[acyl-carrier-protein] synthetase  (n-C12:0), EC 6.2.1.
   Acyl carrier protein + ATP + Dodecanoate (n-C12:0) => AMP + Dodecanoyl-ACP (n-C12:0ACP) + Diphosphate  (cytosol)
   Genes: WP_092319807.1

49. Acyl-[acyl-carrier-protein] synthetase  (n-C10:0), EC 6.2.1.20
   Acyl carrier protein + ATP + Decanoate (n-C10:0) => AMP + Decanoyl-ACP (n-C10:0ACP) + Diphosphate  (cytosol)
   Genes: WP_092319807.1

50. Acyl-[acyl-carrier-protein] synthetase  (n-C8:0), EC 6.2.1.
   Acyl carrier protein + ATP + Octanoate (n-C8:0) => AMP + Octanoyl-ACP (n-C8:0ACP) + Diphosphate  (cytosol)
   Genes: WP_092319807.1

51. Enoyl-[acyl-carrier-protein] reductase (NADPH) (n-C16:1), EC 1.3.1.10
   H+ + NADPH + Trans-3-cis-9-palmitoleoyl-[acyl-carrier protein] => Cis-hexadec-9-enoyl-[acyl-carrier protein] (n-C16:1) + NADP+  (cytosol)
   Genes: WP_092319560.1

52. Enoyl-[acyl-carrier-protein] reductase (NADPH) (n-C16:0), EC 1.3.1.10
   H+ + NADPH + Trans-Hexadec-2-enoyl-[acyl-carrier protein] => NADP+ + Palmitoyl-ACP (n-C16:0ACP)  (cytosol)
   Genes: WP_092319560.1

53. Enoyl-[acyl-carrier-protein] reductase (NADPH) (n-C14:0), EC 2.3.1.86
   H+ + NADPH + Trans-Tetradec-2-enoyl-[acyl-carrier protein] => Myristoyl-ACP (n-C14:0ACP) + NADP+  (cytosol)
   Genes: WP_092319560.1

54. Enoyl-[acyl-carrier-protein] reductase (NADPH) (n-C12:0), EC 2.3.1.86
   H+ + NADPH + Trans-Dodec-2-enoyl-[acyl-carrier protein] => Dodecanoyl-ACP (n-C12:0ACP) + NADP+  (cytosol)
   Genes: WP_092319560.1

55. Enoyl-[acyl-carrier-protein] reductase (NADPH) (n-C10:0), EC 2.3.1.86
   H+ + NADPH + Trans-Dec-2-enoyl-[acyl-carrier protein] => Decanoyl-ACP (n-C10:0ACP) + NADP+  (cytosol)
   Genes: WP_092319560.1

56. Trans-2-decenoyl-ACP isomerase
   Trans-Dec-2-enoyl-[acyl-carrier protein] <=> Cis-dec-3-enoyl-[acyl-carrier protein] (n-C10:1)  (cytosol)
   Genes: WP_092316831.1

57. 3-oxoacyl-[acyl-carrier-protein] synthase (n-C12:1), EC 2.3.1.41
   Cis-dec-3-enoyl-[acyl-carrier protein] (n-C10:1) + H+ + Malonyl-[acyl-carrier protein] => 3-oxo-cis-dodec-5-enoyl-[acyl-carrier protein] + Acyl carrier protein + CO2  (cytosol)
   Genes: WP_092317814.1 or WP_092317826.1

58. 3-oxoacyl-[acyl-carrier-protein] reductase (n-C12:1), EC 1.1.1.100
   3-oxo-cis-dodec-5-enoyl-[acyl-carrier protein] + H+ + NADPH => (R)-3-hydroxy-cis-dodec-5-enoyl-[acyl-carrier protein] + NADP+  (cytosol)
   Genes: WP_092317817.1 or WP_092319396.1 or WP_092319889.1

59. 3-hydroxyacyl-[acyl-carrier-protein] dehydratase (n-C12:1), EC 4.2.1.61
   (R)-3-hydroxy-cis-dodec-5-enoyl-[acyl-carrier protein] => H2O + Trans-3-cis-5-dodecenoyl-[acyl-carrier protein]  (cytosol)
   Genes: WP_092316831.1

60. Enoyl-[acyl-carrier-protein] reductase (NADH) (n-C12:1), EC 1.3.1.9
   H+ + NADH + Trans-3-cis-5-dodecenoyl-[acyl-carrier protein] => Cis-dodec-5-enoyl-[acyl-carrier protein] (n-C12:1) + NAD+  (cytosol)
   Genes: WP_092319560.1

61. 3-oxoacyl-[acyl-carrier-protein] synthase (n-C14:1), EC 2.3.1.41
   Cis-dodec-5-enoyl-[acyl-carrier protein] (n-C12:1) + H+ + Malonyl-[acyl-carrier protein] => 3-oxo-cis-myristol-7-eoyl-[acyl-carrier protein] + Acyl carrier protein + CO2  (cytosol)
   Genes: WP_092317814.1 or WP_092317826.1

62. 3-oxoacyl-[acyl-carrier-protein] reductase (n-C14:1), EC 1.1.1.100
   3-oxo-cis-myristol-7-eoyl-[acyl-carrier protein] + H+ + NADPH => (R)-3-hydroxy-cis-myristol-7-eoyl-[acyl-carrier protein] + NADP+  (cytosol)
   Genes: WP_092317817.1 or WP_092319396.1 or WP_092319889.1

63. 3-hydroxyacyl-[acyl-carrier-protein] dehydratase (n-C14:1), EC 4.2.1.61
   (R)-3-hydroxy-cis-myristol-7-eoyl-[acyl-carrier protein] => H2O + Trans-3-cis-7-myristoleoyl-[acyl-carrier protein]  (cytosol)
   Genes: WP_092316831.1

64. Enoyl-[acyl-carrier-protein] reductase (NADH) (n-C14:1), EC 1.3.1.9
   H+ + NADH + Trans-3-cis-7-myristoleoyl-[acyl-carrier protein] => NAD+ + Cis-tetradec-7-enoyl-[acyl-carrier protein] (n-C14:1)  (cytosol)
   Genes: WP_092319560.1

65. Enoyl-[acyl-carrier-protein] reductase (NADPH) (n-C14:1), EC 1.3.1.10
   H+ + NADPH + Trans-3-cis-7-myristoleoyl-[acyl-carrier protein] => NADP+ + Cis-tetradec-7-enoyl-[acyl-carrier protein] (n-C14:1)  (cytosol)
   Genes: WP_092319560.1

66. Enoyl-[acyl-carrier-protein] reductase (NADPH) (n-C12:1), EC 1.3.1.10
   H+ + NADPH + Trans-3-cis-5-dodecenoyl-[acyl-carrier protein] => Cis-dodec-5-enoyl-[acyl-carrier protein] (n-C12:1) + NADP+  (cytosol)
   Genes: WP_092319560.1

67. Enoyl-[acyl-carrier-protein] reductase (NADPH) (n-C8:0), EC 2.3.1.86
   H+ + NADPH + Trans-Oct-2-enoyl-[acyl-carrier protein] => NADP+ + Octanoyl-ACP (n-C8:0ACP)  (cytosol)
   Genes: WP_092319560.1

68. Enoyl-[acyl-carrier-protein] reductase (NADPH) (n-C6:0), EC 2.3.1.86
   H+ + NADPH + Trans-Hex-2-enoyl-[acyl-carrier protein] => Hexanoyl-ACP (n-C6:0ACP) + NADP+  (cytosol)
   Genes: WP_092319560.1

69. Enoyl-[acyl-carrier-protein] reductase (NADPH) (n-C4:0), EC 2.3.1.86
   But-2-enoyl-[acyl-carrier protein] + H+ + NADPH => Butyryl-ACP (n-C4:0ACP) + NADP+  (cytosol)
   Genes: WP_092319560.1

70. D-alanine-D-alanine ligase (reversible), EC 6.3.2.4
   2 D-Alanine + ATP <=> ADP + D-Alanyl-D-alanine + H+ + Phosphate  (cytosol)
   Genes: WP_092319497.1

71. UDP-N-acetylmuramoyl-L-alanyl-D-glutamyl-meso-2,6-diaminopimeloyl-D-alanyl-D-alanine synthetase, EC 6.3.2.10
   D-Alanyl-D-alanine + ATP + UDP-N-acetylmuramoyl-L-alanyl-D-gamma-glutamyl-meso-2,6-diaminopimelate => ADP + H+ + Phosphate + UDP-N-acetylmuramoyl-L-alanyl-D-glutamyl-meso-2,6-diaminopimeloyl-D-alanyl-D-alanine  (cytosol)
   Genes: WP_092319353.1

72. Phospho-N-acetylmuramoyl-pentapeptide-transferase (meso-2,6-diaminopimelate), EC 2.7.8.13
   Undecaprenyl phosphate + UDP-N-acetylmuramoyl-L-alanyl-D-glutamyl-meso-2,6-diaminopimeloyl-D-alanyl-D-alanine => Undecaprenyl-diphospho-N-acetylmuramoyl-L-alanyl-D-glutamyl-meso-2,6-diaminopimeloyl-D-alanyl-D-alanine + UMP  (cytosol)
   Genes: WP_092318188.1

73. UDP-N-acetylglucosamine-N-acetylmuramyl-(pentapeptide)pyrophosphoryl-undecaprenol N-acetylglucosamine transferase, EC 2.4.1.227
   UDP-N-acetyl-D-glucosamine + Undecaprenyl-diphospho-N-acetylmuramoyl-L-alanyl-D-glutamyl-meso-2,6-diaminopimeloyl-D-alanyl-D-alanine => H+ + Undecaprenyl-diphospho-N-acetylmuramoyl-(N-acetylglucosamine)-L-ala-D-glu-meso-2,6-diaminopimeloyl-D-ala-D-ala + UDP  (cytosol)
   Genes: WP_092317487.1 or WP_092318373.1

74. Fatty-acid-CoA ligase (decanoate transport via vectoral Co-A coupling)
   ATP [cytosol] + CoA [cytosol] + Decanoate (n-C10:0) [periplasm] + H+ [periplasm] => AMP [cytosol] + Decanoyl-CoA (n-C10:0CoA) [cytosol] + H+ [cytosol] + Diphosphate [cytosol]
   Genes: WP_092319807.1

75. Fatty-acid-CoA thioesterase (decanoate), EC 3.1.2.2
   Decanoyl-CoA (n-C10:0CoA) + H2O => CoA + Decanoate (n-C10:0) + H+  (cytosol)

76. Fatty-acid-CoA ligase (dodecanoate transport via vectoral Co-A coupling)
   ATP [cytosol] + CoA [cytosol] + Dodecanoate (n-C12:0) [periplasm] + H+ [periplasm] => AMP [cytosol] + Dodecanoyl-CoA (n-C12:0CoA) [cytosol] + H+ [cytosol] + Diphosphate [cytosol]
   Genes: WP_092319807.1

77. Fatty-acid-CoA thioesterase (dodecanoate), EC 3.1.2.2
   Dodecanoyl-CoA (n-C12:0CoA) + H2O => CoA + Dodecanoate (n-C12:0) + H+  (cytosol)

78. Fatty-acid-CoA ligase (tetradecanoate transport via vectoral Co-A coupling)
   ATP [cytosol] + CoA [cytosol] + H+ [periplasm] + Tetradecanoate (n-C14:0) [periplasm] => AMP [cytosol] + H+ [cytosol] + Diphosphate [cytosol] + Tetradecanoyl-CoA (n-C14:0CoA) [cytosol]
   Genes: WP_092319807.1

79. Fatty-acid-CoA ligase (tetradecenoate transport via vectoral Co-A coupling)
   ATP [cytosol] + CoA [cytosol] + H+ [periplasm] + Tetradecenoate (n-C14:1) [periplasm] => AMP [cytosol] + H+ [cytosol] + Diphosphate [cytosol] + Tetradecenoyl-CoA (n-C14:1CoA) [cytosol]
   Genes: WP_092319807.1

80. Fatty-acid-CoA thioesterase (tetradecenoate)
   H2O + Tetradecenoyl-CoA (n-C14:1CoA) => CoA + H+ + Tetradecenoate (n-C14:1)  (cytosol)

81. Fatty-acid-CoA ligase (hexadecanoate transport via vectoral Co-A coupling)
   ATP [cytosol] + CoA [cytosol] + H+ [periplasm] + Hexadecanoate (n-C16:0) [periplasm] => AMP [cytosol] + H+ [cytosol] + Palmitoyl-CoA (n-C16:0CoA) [cytosol] + Diphosphate [cytosol]
   Genes: WP_092319807.1

82. Fatty-acid-CoA ligase (hexadecenoate transport via vectoral Co-A coupling)
   ATP [cytosol] + CoA [cytosol] + H+ [periplasm] + Hexadecenoate (n-C16:1) [periplasm] => AMP [cytosol] + H+ [cytosol] + Hexadecenoyl-CoA (n-C16:1CoA) [cytosol] + Diphosphate [cytosol]
   Genes: WP_092319807.1

83. Fatty-acid-CoA thioesterase (hexadecenoate)
   H2O + Hexadecenoyl-CoA (n-C16:1CoA) => CoA + H+ + Hexadecenoate (n-C16:1)  (cytosol)

84. Fatty-acid-CoA ligase (octadecanoate transport via vectoral Co-A coupling)
   ATP [cytosol] + CoA [cytosol] + H+ [periplasm] + Octadecanoate (n-C18:0) [periplasm] => AMP [cytosol] + H+ [cytosol] + Diphosphate [cytosol] + Stearoyl-CoA (n-C18:0CoA) [cytosol]
   Genes: WP_092319807.1

85. Fatty-acid-CoA thioesterase (octadecanoate), EC 3.1.2.2
   H2O + Stearoyl-CoA (n-C18:0CoA) => CoA + H+ + Octadecanoate (n-C18:0)  (cytosol)

86. Fatty-acid-CoA ligase (octadecenoate transport via vectoral Co-A coupling)
   ATP [cytosol] + CoA [cytosol] + H+ [periplasm] + Octadecenoate (n-C18:1) [periplasm] => AMP [cytosol] + H+ [cytosol] + Octadecenoyl-CoA (n-C18:1CoA) [cytosol] + Diphosphate [cytosol]
   Genes: WP_092319807.1

87. Fatty-acid-CoA thioesterase (octadecenoate)
   H2O + Octadecenoyl-CoA (n-C18:1CoA) => CoA + H+ + Octadecenoate (n-C18:1)  (cytosol)

88. Fatty-acid-CoA ligase (hexanoate transport via vectoral Co-A coupling)
   ATP [cytosol] + CoA [cytosol] + H+ [periplasm] + Hexanoate (n-C6:0) [periplasm] => AMP [cytosol] + H+ [cytosol] + Hexanoyl-CoA (n-C6:0CoA) [cytosol] + Diphosphate [cytosol]
   Genes: WP_092319807.1

89. Fatty-acid-CoA thioesterase (hexanoate)
   H2O + Hexanoyl-CoA (n-C6:0CoA) => CoA + H+ + Hexanoate (n-C6:0)  (cytosol)

90. Fatty-acid-CoA ligase (octanoate transport via vectoral Co-A coupling)
   ATP [cytosol] + CoA [cytosol] + H+ [periplasm] + Octanoate (n-C8:0) [periplasm] => AMP [cytosol] + H+ [cytosol] + Octanoyl-CoA (n-C8:0CoA) [cytosol] + Diphosphate [cytosol]
   Genes: WP_092319807.1

91. Fatty-acid-CoA thioesterase (octanoate)
   H2O + Octanoyl-CoA (n-C8:0CoA) => CoA + H+ + Octanoate (n-C8:0)  (cytosol)

92. Glucosamine-1-phosphate N-acetyltransferase, EC 2.3.1.157
   Acetyl-CoA + D-Glucosamine 1-phosphate => N-Acetyl-D-glucosamine 1-phosphate + CoA + H+  (cytosol)
   Genes: WP_092317649.1

93. UDP-N-acetylglucosamine diphosphorylase, EC 2.7.7.23
   N-Acetyl-D-glucosamine 1-phosphate + H+ + UTP => Diphosphate + UDP-N-acetyl-D-glucosamine  (cytosol)
   Genes: WP_092317649.1

94. UDP-N-acetylglucosamine 1-carboxyvinyltransferase, EC 2.5.1.7
   Phosphoenolpyruvate + UDP-N-acetyl-D-glucosamine => Phosphate + UDP-N-acetyl-3-O-(1-carboxyvinyl)-D-glucosamine  (cytosol)
   Genes: WP_092319513.1

95. UDP-N-acetylenolpyruvoylglucosamine reductase, EC 1.3.1.98
   H+ + NADPH + UDP-N-acetyl-3-O-(1-carboxyvinyl)-D-glucosamine => NADP+ + UDP-N-acetylmuramate  (cytosol)
   Genes: WP_092318383.1

96. UDP-N-acetylmuramoyl-L-alanine synthetase, EC 6.3.2.8
   L-Alanine + ATP + UDP-N-acetylmuramate => ADP + H+ + Phosphate + UDP-N-acetylmuramoyl-L-alanine  (cytosol)
   Genes: WP_092317502.1

97. UDP-N-acetylmuramoyl-L-alanyl-D-glutamate synthetase, EC 6.3.2.9
   ATP + D-Glutamate + UDP-N-acetylmuramoyl-L-alanine => ADP + H+ + Phosphate + UDP-N-acetylmuramoyl-L-alanyl-D-glutamate  (cytosol)
   Genes: WP_092317134.1

98. UDP-N-acetylmuramoyl-L-alanyl-D-glutamyl-meso-2,6-diaminopimelate synthetase, EC 6.3.2.13
   Meso-2,6-Diaminoheptanedioate + ATP + UDP-N-acetylmuramoyl-L-alanyl-D-glutamate => ADP + H+ + Phosphate + UDP-N-acetylmuramoyl-L-alanyl-D-gamma-glutamyl-meso-2,6-diaminopimelate  (cytosol)
   Genes: WP_092317156.1

99. Alpha-D-glucose cytidylyltransferase, EC 2.7.7.33
   CTP + D-Glucose 1-phosphate + H+ <=> Diphosphate + CDP-glucose  (cytosol)
   Genes: WP_092320070.1

100. CDP glucose 4 6 dehydratase, EC 4.2.1.45
   CDP-glucose => H2O + CDP-4-dehydro-6-deoxy-D-glucose  (cytosol)

101. CDP 4 dehydro 6 deoxyglucose reductase
   H+ + NADH + CDP-4-dehydro-6-deoxy-D-glucose => H2O + NAD+ + CDP-4-dehydro-3-6-dideoxy-D-glucose  (cytosol)

102. CDP abequose synthase
   H+ + NADH + CDP-4-dehydro-3-6-dideoxy-D-glucose => NAD+ + CDP-abequose  (cytosol)

103. Glucose-1-phosphate thymidylyltransferase, EC 2.7.7.24
   DTTP + D-Glucose 1-phosphate + H+ => DTDPglucose + Diphosphate  (cytosol)
   Genes: WP_092318734.1 or WP_092320070.1

104. DTDPglucose 4,6-dehydratase, EC 4.2.1.46
   DTDPglucose => DTDP-4-dehydro-6-deoxy-D-glucose + H2O  (cytosol)
   Genes: WP_092316988.1 or WP_092318732.1 or WP_092319885.1 or WP_092320072.1

105. DTDP-4-dehydrorhamnose 3,5-epimerase, EC 5.1.3.13
   DTDP-4-dehydro-6-deoxy-D-glucose => DTDP-4-dehydro-6-deoxy-L-mannose  (cytosol)

106. DTDP-4-dehydrorhamnose reductase, EC 1.1.1.133
   DTDP-4-dehydro-6-deoxy-L-mannose + H+ + NADPH => DTDP-L-rhamnose + NADP+  (cytosol)

107. UTP-glucose-1-phosphate uridylyltransferase (irreversible), EC 2.7.7.9
   D-Glucose 1-phosphate + H+ + UTP => Diphosphate + UDPglucose  (cytosol)
   Genes: WP_092319537.1

108. UDPglucose 6-dehydrogenase, EC 1.1.1.22
   H2O + 2 NAD+ + UDPglucose => 3 H+ + 2 NADH + UDP-D-glucuronate  (cytosol)
   Genes: WP_092319903.1

109. Glutamate racemase, EC 5.1.1.3
   D-Glutamate <=> L-Glutamate  (cytosol)
   Genes: WP_092318465.1

110. Myo-inositol 1-phosphatase, EC 3.1.3.25
   H2O + 1D-myo-Inositol 1-phosphate => Myo-Inositol + Phosphate  (cytosol)
   Genes: WP_092319859.1

111. O-antigen Acetyl-Transferase
   Acetyl-CoA + Undecaprenyl diphosphate galactose-rhamnose-mannose-abequose => CoA + Undecaprenyl diphosphate galactose-rhamnose-mannose-abequose-acetyl  (cytosol)

112. Phosphoglucosamine mutase, EC 5.4.2.10
   D-Glucosamine 1-phosphate <=> D-Glucosamine 6-phosphate  (cytosol)

113. Undecaprenyl-diphosphatase
   H2O + Undecaprenyl diphosphate => H+ + Phosphate + Undecaprenyl phosphate  (cytosol)
   Genes: WP_092317062.1 or WP_092318703.1

114. Undecaprenyl-diphosphatase (periplasm)
   H2O + Undecaprenyl diphosphate => H+ + Phosphate + Undecaprenyl phosphate  (extracellular space)
   Genes: WP_092317062.1

115. GDP-mannose phyrophosphatase, EC 3.6.1.21
   GDP-D-mannose + H2O => GMP + 2 H+ + D-Mannose 1-phosphate  (cytosol)

116. Mannose-1-phosphate guanylyltransferase (GDP), EC 2.7.7.22
   GDP + H+ + D-Mannose 1-phosphate => GDP-D-mannose + Phosphate  (cytosol)
   Genes: WP_092317851.1

Genes: WP_092316831.1, WP_092317817.1, WP_092319396.1, WP_092319889.1, WP_092317814.1, WP_092317826.1, WP_092319807.1, WP_092319497.1, WP_092319560.1, WP_092317649.1, WP_092320070.1, WP_092318734.1, WP_092319537.1, WP_092318465.1, WP_092317851.1, WP_092319859.1, WP_092318188.1, WP_092316988.1, WP_092318732.1, WP_092319885.1, WP_092320072.1, WP_092317156.1, WP_092319513.1, WP_092317487.1, WP_092318373.1, WP_092317134.1, WP_092317502.1, WP_092318383.1, WP_092317062.1, WP_092318703.1, WP_092319903.1, WP_092319353.1

Subsystem: Cell Envelope Biosynthesis